# Tryptophan metabolism - Ectopseudomonas toyotomiensis
KEGG pathway pty00380
Organism: Ectopseudomonas toyotomiensis (Prokaryotes > Bacteria > other Gammaproteobacteria > Ectopseudomonas)
Derived from the reference map by orthology, which does not show that the pathway is active here.
Class: Metabolism > Amino acid metabolism

Reactions:
3-Hydroxyanthranilate => Cinnavalininate. 2 3-Hydroxyanthranilate + 4 Oxygen <=> Cinnavalininate + 2 Superoxide + 2 Hydrogen peroxide + 2 H+ (R02670, EC 1.11.1.21, 1.11.1.6). Catalysed by catalase: JWV26_04640, katE (JWV26_22270); catalase-peroxidase: katG (JWV26_06685).
(Indol-3-yl)acetamide => Indole-3-acetate. (Indol-3-yl)acetamide + H2O <=> Indole-3-acetate + Ammonia (R03096, EC 3.5.1.4). Catalysed by amidase: JWV26_14970, JWV26_19050.
2-Oxoadipate => Glutaryl-CoA. 2-Oxoadipate + CoA + NAD+ <=> Glutaryl-CoA + CO2 + NADH + H+ (R01933, EC 1.2.1.-). Catalysed by dihydrolipoyl dehydrogenase: lpdA (JWV26_16240), lpdA (JWV26_23035); 2-oxoglutarate dehydrogenase E2 component (dihydrolipoamide succinyltransferase): odhB (JWV26_23040).
Glutaryl-CoA => Crotonoyl-CoA. Glutaryl-CoA + Electron-transferring flavoprotein <=> Crotonoyl-CoA + Reduced electron-transferring flavoprotein + CO2 (R02488, EC 1.3.8.6). Catalysed by glutaryl-CoA dehydrogenase: JWV26_09165.
Crotonoyl-CoA => (S)-3-Hydroxybutanoyl-CoA. (S)-3-Hydroxybutanoyl-CoA <=> Crotonoyl-CoA + H2O (R03026, EC 4.2.1.17). Catalysed by 3-hydroxyacyl-CoA dehydrogenase / enoyl-CoA hydratase / 3-hydroxybutyryl-CoA epimerase: JWV26_21055; 3-hydroxyacyl-CoA dehydrogenase / enoyl-CoA hydratase / 3-hydroxybutyryl-CoA epimerase / enoyl-CoA isomerase: fadB (JWV26_18560).
(S)-3-Hydroxybutanoyl-CoA => Acetoacetyl-CoA. (S)-3-Hydroxybutanoyl-CoA + NAD+ <=> Acetoacetyl-CoA + NADH + H+ (R01975, EC 1.1.1.35). Catalysed by 3-hydroxyacyl-CoA dehydrogenase / enoyl-CoA hydratase / 3-hydroxybutyryl-CoA epimerase: JWV26_21055; 3-hydroxyacyl-CoA dehydrogenase / enoyl-CoA hydratase / 3-hydroxybutyryl-CoA epimerase / enoyl-CoA isomerase: fadB.
Acetoacetyl-CoA => Acetyl-CoA. 2 Acetyl-CoA <=> CoA + Acetoacetyl-CoA (R00238, EC 2.3.1.9). Catalysed by acetyl-CoA C-acetyltransferase: JWV26_05335, JWV26_06150, JWV26_14635, JWV26_16430, JWV26_21050, JWV26_23410.
